Organism: Neorhizobium alkalisoli. Proteins placed by automatic annotation (unreviewed entries).

Sub-pathway: nicotinate D-ribonucleotide from nicotinate
Step 1 of 1: nicotinate phosphoribosyltransferase (EC 6.3.4.21). Genes: pncB (FHW37_104179, A0A561QR91)
  5-phospho-alpha-D-ribose 1-diphosphate + nicotinate + ATP + H2O = nicotinate beta-D-ribonucleotide + ADP + phosphate + diphosphate [RHEA:36163]

Sub-pathway: deamido-NAD(+) from nicotinate D-ribonucleotide
Step 1 of 1: nicotinate-nucleotide adenylyltransferase (EC 2.7.7.18). Genes: nadD (FHW37_11316, A0A561Q893)
  nicotinate beta-D-ribonucleotide + ATP + H(+) = deamido-NAD(+) + diphosphate [RHEA:22860]

Sub-pathway: NAD(+) from deamido-NAD(+) (L-Gln route)
Step 1 of 1: NAD(+) synthase (glutamine-hydrolyzing) (EC 6.3.5.1). Genes: nadE (FHW37_10790, A0A561QH73), nadE (FHW37_105350, A0A561QPD3)
  deamido-NAD(+) + L-glutamine + ATP + H2O = L-glutamate + AMP + diphosphate + NAD(+) + H(+) [RHEA:24384]

Pathway: NAD(+) biosynthesis (cofactor biosynthesis) in Neorhizobium alkalisoli.
